Organism: Rhodobacter xanthinilyticus. Proteins placed by automatic annotation (unreviewed entries).

Sub-pathway: formaldehyde from methylamine
Step 1 of 1: methylamine dehydrogenase (amicyanin) (EC 1.4.9.1). Genes: LPB142_09660 (A0A1D9MCG9)
  2 oxidized [amicyanin] + methylamine + H2O = 2 reduced [amicyanin] + formaldehyde + NH4(+) + 2 H(+) [RHEA:30207]

Not placed at a step:
Other members. Genes: LPB142_09670 (A0A1D9MGJ8)

Pathway: methylamine degradation (one-carbon metabolism) in Rhodobacter xanthinilyticus.
